Gluconeogenesis in Brevundimonas subvibrioides ATCC 15264

Genome GCF_000144605.1 (Alphaproteobacteria); 3 of 6 orthologous groups present.

- PpsA, Phosphoenolpyruvate synthase/pyruvate phosphate dikinase (COG0574; EC 2.7.9.1;EC 2.7.9.2): BRESU_RS13815 (WP_013270177.1, 896 aa)
- PckG, Phosphoenolpyruvate carboxykinase, GTP-dependent (COG1274; EC 4.1.1.32): BRESU_RS07265 (WP_013268890.1, 620 aa)
- SuhB, Archaeal fructose-1,6-bisphosphatase (COG0483; EC 3.1.3.11): BRESU_RS02870 (WP_013267991.1, 261 aa), BRESU_RS07005 (WP_013268836.1, 267 aa), BRESU_RS09205 (WP_013269271.1, 264 aa)
Not found in this genome: PckA (COG1866), Fbp (COG0158), FbpC (COG3855)
